GDP-alpha-D-mannose biosynthesis in Wenzhouxiangella sediminis

Class: Nucleotide-sugar biosynthesis. Proteins placed by automatic annotation (unreviewed entries).

Sub-pathway: GDP-alpha-D-mannose from alpha-D-mannose 1-phosphate (GTP route)
Step 1 of 1: mannose-1-phosphate guanylyltransferase (EC 2.7.7.13). Genes: DZC52_09705 (A0A3E1K7Q3)
  alpha-D-mannose 1-phosphate + GTP + H(+) = GDP-alpha-D-mannose + diphosphate [RHEA:15229]
